UDP-alpha-D-xylose biosynthesis in Advenella kashmirensis W13003

Class: Nucleotide-sugar biosynthesis. Proteins placed by automatic annotation (unreviewed entries).

Other members. Genes: W822_05790 (V8QVI4), W822_01100 (V8QWV0)
